MapMan bin: Cell cycle organisation > organelle division > plastid division > peptidoglycan system > peptidoglycan cross-linking > bifunctional transglycosylase and transpeptidase (PBP)
Species: Acer truncatum
Database: MapMan bin assignment (PLAZA 5.0)
Identifier: 13.6.1.8.4.1
Parent bin: Cell cycle organisation > organelle division > plastid division > peptidoglycan system > peptidoglycan cross-linking

Genes assigned to this bin (1):
- Atru.chr13.1404
